Path2Models BMID000000142146: Valine, leucine and isoleucine degradation
Organism: Thiomonas sp. (strain 3As)
21 reactions and 29 genes.
The model assigns no subsystems; reactions are grouped by the KEGG pathway of their KEGG reaction, so a group may be only a fragment of its pathway. Arrows are two-way because the pipeline did not curate directions.

1. Acetyl-CoA:acetyl-CoA C-acetyltransferase (MNXR341_i), EC 2.3.1.16, 2.3.1.9
   CoA + acetoacetyl-CoA(4-) <=> 2 acetyl-CoA(4-)  (intracellular)
   Genes: THI_RS07485 or THI_RS15105
   KEGG R00238

2. (S)-3-hydroxy-3-methylglutaryl-CoA acetoacetate-lyase (acetyl-CoA-forming) (MNXR2984_i), EC 4.1.3.4
   acetoacetate + acetyl-CoA(4-) <=> (3S)-3-hydroxy-3-methylglutaryl-CoA(5-)  (intracellular)
   Genes: THI_RS15040
   KEGG R01360

3. (S)-3-Hydroxy-3-methylglutaryl-CoA hydro-lyase (trans-3-methylglutaconyl-CoA-forming) (MNXR31881_i), EC 4.2.1.18
   H2O + 3-methylglutaconyl-CoA <=> (3S)-3-hydroxy-3-methylglutaryl-CoA(5-)  (intracellular)
   Genes: THI_RS02185 or THI_RS15065 or THI_RS16425
   KEGG R02085

4. 3-Methylcrotonoyl-CoA:carbon-dioxide ligase (ADP-forming) (MNXR35990_i), EC 6.4.1.4
   H(+) + ADP + phosphate + 3-methylglutaconyl-CoA <=> ATP + 3-methylbut-2-enoyl-CoA + bicarbonate  (intracellular)
   Genes: THI_RS15050 or THI_RS15085
   KEGG R04138

5. 3-Hydroxyisopentyl-CoA hydro-lyase (MNXR5605_i), EC 4.2.1.17
   H2O + 3-methylbut-2-enoyl-CoA <=> 3-hydroxyisovaleryl-CoA  (intracellular)
   Genes: THI_RS01575 or THI_RS02175
   KEGG R04137

6. 3-methylbutanoyl-CoA:(acceptor) 2,3-oxidoreductase (MNXR54968_i), EC 1.3.8.4, 1.3.8.7, 1.3.99.10, 1.3.99.3
   H(+) + isovaleryl-CoA + FAD <=> H(+) + FADH2 + 3-methylbut-2-enoyl-CoA  (intracellular)
   Genes: THI_RS15120
   KEGG R04095

7. (2S,3S)-3-Hydroxy-2-methylbutanoyl-CoA hydro-liase (MNXR1873_i), EC 4.2.1.17
   H2O + 2-methylbut-2-enoyl-CoA <=> (2S,3S)-3-hydroxy-2-methylbutanoyl-CoA(4-)  (intracellular)
   Genes: THI_RS01575 or THI_RS02175
   KEGG R04204

8. (R)-Methylmalonyl-CoA CoA-carbonylmutase (MNXR3604_i), EC 5.4.99.2
   succinyl-CoA(5-) <=> (R)-methylmalonyl-CoA(5-)  (intracellular)
   Genes: icmF
   KEGG R00833

9. (S)-3-Hydroxyisobutyryl-CoA hydro-lyase (MNXR32870_i), EC 4.2.1.17
   H2O + methacrylyl-CoA <=> (S)-3-hydroxyisobutyryl-CoA  (intracellular)
   Genes: THI_RS01575 or THI_RS02175
   KEGG R04224

10. L-Alanine:3-oxopropanoate aminotransferase (MNXR6030_i), EC 2.6.1.18
   L-alanine zwitterion + (S)-methylmalonate semialdehyde <=> (S)-3-aminoisobutyric acid zwitterion + pyruvate  (intracellular)
   Genes: THI_RS10610
   KEGG R04187

11. L-Isoleucine:oxygen oxidoreductase (deaminating) (MNXR5949_i), EC 1.4.3.2
   H2O + L-isoleucine zwitterion + dioxygen <=> NH4(+) + hydrogen peroxide + (S)-3-methyl-2-oxovalerate  (intracellular)
   Genes: THI_RS15280
   KEGG R02197

12. L-Isoleucine:2-oxoglutarate aminotransferase (MNXR31743_i), EC 2.6.1.42, 2.6.1.67
   2-oxoglutarate + L-isoleucine zwitterion <=> (S)-3-methyl-2-oxovalerate + L-glutamate  (intracellular)
   Genes: THI_RS15280
   KEGG R02199

13. R07603 (MNXR60447_i), EC 1.2.4.4
   2 H(+) + (S)-3-methyl-2-oxovalerate + Thiamine diphosphate <=> CO(2) + 2-Methyl-1-hydroxybutyl-TPP  (intracellular)
   Genes: THI_RS00275 or lpdA or THI_RS10265 or lpdA
   KEGG R07603

14. R07604 (MNXR60448_i), EC 1.2.4.4
   H(+) + [Dihydrolipoyllysine-residue (2-methylpropanoyl)transferase] S-(2-methylbutanoyl)dihydrolipoyllysine + Thiamine diphosphate <=> 2-Methyl-1-hydroxybutyl-TPP + Enzyme N6-(lipoyl)lysine  (intracellular)
   Genes: THI_RS00275 or lpdA or THI_RS10265 or lpdA
   KEGG R07604

15. enzyme N6-(dihydrolipoyl)lysine:NAD+ oxidoreductase (MNXR60456_i), EC 1.8.1.4
   H(+) + NADH(2-) + Enzyme N6-(lipoyl)lysine <=> dihydrolipoylprotein + NAD(+)  (intracellular)
   Genes: THI_RS00275 or lpdA or THI_RS10265 or lpdA or THI_RS07630 or odhB or THI_RS02250 or THI_RS02255 or THI_RS02260 or THI_RS02420 or THI_RS02425 or THI_RS02430 or aceF or aceE
   KEGG R07618

16. (S)-2-methylbutanoyl-CoA:enzyme N6-(dihydrolipoyl)lysine S-(2-methylbutanoyl)transferase (MNXR59455_i), EC 2.3.1.168
   dihydrolipoylprotein + 2-methylbutanoyl-CoA <=> CoA + [Dihydrolipoyllysine-residue (2-methylpropanoyl)transferase] S-(2-methylbutanoyl)dihydrolipoyllysine  (intracellular)
   Genes: THI_RS00275 or lpdA or THI_RS10265 or lpdA
   KEGG R03174

17. (S)-Methylmalonate semialdehyde:NAD+ oxidoreductase (CoA-propanoylating) (MNXR3609_i), EC 1.2.1.27
   CoA + NAD(+) + (S)-methylmalonate semialdehyde <=> NADH(2-) + CO(2) + propionyl-CoA(4-)  (intracellular)
   Genes: THI_RS04355
   KEGG R00935

18. L-leucine:NAD+ oxidoreductase (deaminating) (MNXR5732_i), EC 1.4.1.9
   H(+) + NADH(2-) + NH4(+) + 4-methyl-2-oxopentanoate <=> L-leucine zwitterion + H2O + NAD(+)  (intracellular)
   Genes: THI_RS15280
   KEGG R01088

19. L-Leucine:2-oxoglutarate aminotransferase (MNXR31792_i), EC 2.6.1.42, 2.6.1.6, 2.6.1.67
   4-methyl-2-oxopentanoate + L-glutamate <=> L-leucine zwitterion + 2-oxoglutarate  (intracellular)
   Genes: THI_RS15280
   KEGG R01090

20. L-Valine:2-oxoglutarate aminotransferase (MNXR32586_i), EC 2.6.1.42, 2.6.1.6
   3-methyl-2-oxobutanoate + L-glutamate <=> L-valine zwitterion + 2-oxoglutarate  (intracellular)
   Genes: THI_RS15280 or THI_RS11200
   KEGG R01214

21. L-Valine:NAD+ oxidoreductase(deaminating) (MNXR14818_i), EC 1.4.1.23, 1.4.1.9
   H(+) + NADH(2-) + NH4(+) + 3-methyl-2-oxobutanoate <=> L-valine zwitterion + H2O + NAD(+)  (intracellular)
   Genes: THI_RS11200 or THI_RS15280
   KEGG R01434

Genes: THI_RS00275, lpdA, THI_RS10265, THI_RS07630, odhB, THI_RS02250, THI_RS02255, THI_RS02260, THI_RS02420, THI_RS02425, THI_RS02430, aceF, aceE, THI_RS07485, THI_RS15105, THI_RS15040, THI_RS02185, THI_RS15065, THI_RS16425, THI_RS15050, THI_RS15085, THI_RS01575, THI_RS02175, THI_RS15120, THI_RS15280, THI_RS11200, icmF, THI_RS04355, THI_RS10610